# RNA degradation - Microbacterium arborescens
KEGG pathway mark03018
Organism: Microbacterium arborescens (Prokaryotes > Bacteria > Actinomycetota > Microbacterium)
Derived from the reference map by orthology, which does not show that the pathway is active here.
Class: Genetic Information Processing > Folding, sorting and degradation

The correct processing, quality control and turnover of cellular RNA molecules are critical to many aspects in the expression of genetic information. In eukaryotes, two major pathways of mRNA decay exist and both pathways are initiated by poly(A) shortening of the mRNA. In the 5' to 3' pathway, this is followed by decapping which then permits the 5' to 3' exonucleolytic degradation of transcripts. In the 3' to 5' pathway, the exosome, a large multisubunit complex, plays a key role. The exosome exists in archaeal cells, too. In bacteria, endoribonuclease E, a key enzyme involved in RNA decay and processing, organizes a protein complex called degradosome. RNase E or R interacts with the phosphate-dependent exoribonuclease polynucleotide phosphorylase, DEAD-box helicases, and additional factors in the RNA-degrading complex.

Genes:
* QUC20_08115: Rne/Rng family ribonuclease [K08300; EC 3.1.26.12]
* eno (QUC20_09245): phosphopyruvate hydratase [K01689; EC 4.2.1.11]
* QUC20_04870: polyribonucleotide nucleotidyltransferase [K00962; EC 2.7.7.8]
* QUC20_10000: DEAD/DEAH box helicase [K05592; EC 5.6.2.7]
* recQ (QUC20_01185): DNA helicase RecQ [K03654; EC 5.6.2.4]
* QUC20_02965: RecQ family ATP-dependent DNA helicase [K03654; EC 5.6.2.4]
* rho (QUC20_11380): transcription termination factor Rho [K03628]
* QUC20_04935: ribonuclease J [K12574; EC 3.1.-.-]
* dnaK (QUC20_01650): molecular chaperone DnaK [K04043]
* groL (QUC20_10355): chaperonin GroEL [K04077; EC 5.6.1.7]
* QUC20_10580: RNA degradosome polyphosphate kinase [K00937; EC 2.7.4.1]
* ppk2 (QUC20_08865): polyphosphate kinase 2 [K22468; EC 2.7.4.34]
* QUC20_15865: CCA tRNA nucleotidyltransferase [K00970; EC 2.7.7.19]
